Carbamoyl phosphate degradation in Clostridium perfringens ATCC 13124

Class: Metabolic intermediate metabolism. Proteins placed by automatic annotation (unreviewed entries).

Sub-pathway: CO(2) and NH(3) from carbamoyl phosphate
Step 1 of 1: carbamate kinase (EC 2.7.2.2). Genes: arcC (CPF_0164, A0A0H2YTB6)
  hydrogencarbonate + NH4(+) + ATP = carbamoyl phosphate + ADP + H2O + H(+) [RHEA:10152]
